One subsystem of Gut microbiome atlas model msp_0302, a genome-scale metabolic model of unclassified Clostridiales 2 (metagenomic species pangenome msp_0302): 14 reactions.
The model file names no subsystems; reactions are grouped by the subsystem or pathway that their identifiers have in BiGG, VMH, KEGG or MetaCyc, so a group may be only a fragment of its pathway.

1. 2-Oxoglutaramate amidohydrolase, EC 3.5.1.3
   H2O + 2-Oxoglutaramate -> NH3 + 2-Oxoglutarate  (cytosol)

2. L-Glutamate:NADP+ oxidoreductase (transaminating), EC 1.4.1.13
   NADPH + 2-Oxoglutarate + L-Glutamine + H+ -> NADP + 2 L-Glutamate  (cytosol)

3. L-Glutamate:ammonia ligase (ADP-forming), EC 6.3.1.2
   ATP + NH3 + L-Glutamate -> ADP + Phosphate + L-Glutamine + H+  (cytosol)

4. L-Glutamine amidohydrolase, EC 3.5.1.2, 3.5.1.38, 6.3.5.5
   H2O + L-Glutamine -> NH3 + L-Glutamate  (cytosol)

5. L-Glutamate 1-carboxy-lyase, EC 4.1.1.15, 4.1.1.19
   L-Glutamate + H+ -> CO2 + GABA  (cytosol)

6. 4-Aminobutanoate:2-oxoglutarate aminotransferase, EC 2.6.1.19
   2-Oxoglutarate + GABA <-> L-Glutamate + 4-Oxobutanoate  (cytosol)

7. L-Aspartate:2-oxoglutarate aminotransferase, EC 2.6.1.1
   2-Oxoglutarate + L-Aspartate <-> L-Glutamate + Oxaloacetate  (cytosol)

8. L-aspartate:L-glutamine amido-ligase (AMP-forming), EC 6.3.5.4
   H2O + ATP + L-Aspartate + L-Glutamine -> PPi + AMP + L-Glutamate + L-Asparagine  (cytosol)

9. L-Asparagine amidohydrolase, EC 3.5.1.1, 3.5.1.38
   H2O + L-Asparagine -> NH3 + L-Aspartate  (cytosol)

10. L-Glutamine:D-fructose-6-phosphate aminotransferase (hexose, EC 2.6.1.16
   L-Glutamine + D-fructose-6-phosphate -> L-Glutamate + D-Glucosamine phosphate  (cytosol)

11. L-Glutamate:NADP+ oxidoreductase (deaminating), EC 1.4.1.3, 1.4.1.4
   NADPH + NH3 + 2-Oxoglutarate + H+ -> H2O + NADP + L-Glutamate  (cytosol)

12. 2-Oxosuccinamate amidohydrolase, EC 3.5.1.3
   H2O + 2-Oxosuccinamate -> NH3 + Oxaloacetate  (cytosol)

13. L-Alanine:NAD+ oxidoreductase (deaminating), EC 1.4.1.1
   NADH + NH3 + Pyruvate + H+ -> H2O + NAD + L-Alanine  (cytosol)

14. N-(L-Argininosuccinate) arginie-lyase, EC 4.3.2.1
   L-Argininosuccinate -> L-Arginine + Fumarate  (cytosol)

Subsystem: Alanine, aspartate and glutamate metabolism